Organism: Equus asinus. Proteins placed by automatic annotation (unreviewed entries).

Sub-pathway: serotonin from L-tryptophan
Step 1 of 2: tryptophan 5-monooxygenase (EC 1.14.16.4). Genes: TPH1 (A0A8C4LNP5), TPH2 (A0A8C4MWR4)
  (6R)-L-erythro-5,6,7,8-tetrahydrobiopterin + L-tryptophan + O2 = 5-hydroxy-L-tryptophan + (4aS,6R)-4a-hydroxy-L-erythro-5,6,7,8-tetrahydrobiopterin [RHEA:16709]

Pathway: serotonin biosynthesis (aromatic compound metabolism) in Equus asinus.
